Organism: Flagellimonas chongwuensis. Proteins placed by automatic annotation (unreviewed entries).

Sub-pathway: adenosylcobalamin from cob(II)yrinate a,c-diamide
Step 2 of 7: corrinoid adenosyltransferase (EC 2.5.1.17). Genes: GUA46_10870 (A0A850NFJ2)
  2 cob(II)yrinate a,c diamide + reduced [electron-transfer flavoprotein] + 2 ATP = 2 adenosylcob(III)yrinate a,c-diamide + 2 triphosphate + oxidized [electron-transfer flavoprotein] + 3 H(+) [RHEA:11528]
  2 cob(II)alamin + reduced [electron-transfer flavoprotein] + 2 ATP = 2 adenosylcob(III)alamin + 2 triphosphate + oxidized [electron-transfer flavoprotein] + 3 H(+) [RHEA:28671]

Pathway: adenosylcobalamin biosynthesis (cofactor biosynthesis) in Flagellimonas chongwuensis.
